Organism: Clostridium muellerianum. Proteins placed by automatic annotation (unreviewed entries).

Sub-pathway: 5-aminolevulinate from L-glutamyl-tRNA(Glu)
Step 1 of 2: glutamyl-tRNA reductase (EC 1.2.1.70). Genes: hemA (HBE96_18745, A0A7Y0HP50)
  (S)-4-amino-5-oxopentanoate + tRNA(Glu) + NADP(+) = L-glutamyl-tRNA(Glu) + NADPH + H(+) [RHEA:12344]
Step 2 of 2: glutamate-1-semialdehyde 2,1-aminomutase (EC 5.4.3.8). Genes: hemL (HBE96_18780, A0A7Y0EJQ1)
  (S)-4-amino-5-oxopentanoate = 5-aminolevulinate [RHEA:14265]

Sub-pathway: coproporphyrinogen-III from 5-aminolevulinate
Step 1 of 4: porphobilinogen synthase (EC 4.2.1.24). Genes: hemB (HBE96_18765, A0A7Y0HRA6)
  2 5-aminolevulinate = porphobilinogen + 2 H2O + H(+) [RHEA:24064]

Pathway: protoporphyrin-IX biosynthesis (porphyrin-containing compound metabolism) in Clostridium muellerianum.
